UMP biosynthesis via de novo pathway in Cyphomyrmex costatus

Class: Pyrimidine metabolism. Proteins placed by automatic annotation (unreviewed entries).

Sub-pathway: (S)-dihydroorotate from bicarbonate
Step 2 of 3: aspartate carbamoyltransferase (EC 2.1.3.2); carbamoyl-phosphate synthase (glutamine-hydrolyzing) (EC 6.3.5.5); dihydroorotase (EC 3.5.2.3); carbamoyl-phosphate synthase (ammonia) (EC 6.3.4.16); glutaminase (EC 3.5.1.2). Genes: ALC62_14811 (A0A151I8B4)
  carbamoyl phosphate + L-aspartate = N-carbamoyl-L-aspartate + phosphate + H(+) [RHEA:20013]
  hydrogencarbonate + L-glutamine + 2 ATP + H2O = carbamoyl phosphate + L-glutamate + 2 ADP + phosphate + 2 H(+) [RHEA:18633]
  (S)-dihydroorotate + H2O = N-carbamoyl-L-aspartate + H(+) [RHEA:24296]
  hydrogencarbonate + NH4(+) + 2 ATP = carbamoyl phosphate + 2 ADP + phosphate + 2 H(+) [RHEA:18029]
  L-glutamine + H2O = L-glutamate + NH4(+) [RHEA:15889]

Sub-pathway: orotate from (S)-dihydroorotate (quinone route)
Step 1 of 1: dihydroorotate dehydrogenase (quinone) (EC 1.3.5.2). Genes: ALC62_14344 (A0A151I8L9)
  (S)-dihydroorotate + a quinone = orotate + a quinol [RHEA:30187]

Not placed at a step:
Other members. Genes: ALC62_10362 (A0A151IE97), ALC62_02366 (A0A195D1G3)
